A KEGG organism pathway
Organism: Corynebacterium yudongzhengii (Prokaryotes > Bacteria > Actinomycetota > Corynebacterium)
The steps and any description are KEGG's general ones. This genome's genes are matched to them by orthology.

[Reactions]
L-Leucine <=> 4-Methyl-2-oxopentanoate. L-Leucine + 2-Oxoglutarate <=> 4-Methyl-2-oxopentanoate + L-Glutamate (R01090, EC 2.6.1.42). Catalysed by branched-chain amino acid aminotransferase: C3B44_03500.
Enzyme N6-(dihydrolipoyl)lysine => Enzyme N6-(lipoyl)lysine. Enzyme N6-(dihydrolipoyl)lysine + NAD+ <=> Enzyme N6-(lipoyl)lysine + NADH + H+ (R07618, EC 1.8.1.4). Catalysed by dihydrolipoyl dehydrogenase: lpdA (C3B44_01205).
Propanoyl-CoA => (S)-Methylmalonyl-CoA. ATP + Propanoyl-CoA + HCO3- <=> ADP + Orthophosphate + (S)-Methylmalonyl-CoA (R01859, EC 6.4.1.3). Catalysed by acetyl-CoA/propionyl-CoA/long-chain acyl-CoA carboxylase, biotin carboxylase, biotin carboxyl carrier protein: C3B44_02510, C3B44_07325; propionyl-CoA/long-chain acyl-CoA carboxylase carboxyl transferase subunit: C3B44_02550, C3B44_02555; acyl-CoA carboxylase epsilon subunit: C3B44_02545.
Acetyl-CoA <=> Acetoacetyl-CoA. 2 Acetyl-CoA <=> CoA + Acetoacetyl-CoA (R00238, EC 2.3.1.9). Catalysed by acetyl-CoA C-acetyltransferase: C3B44_04060, C3B44_08920, C3B44_09035.
Acetoacetate <=> Acetoacetyl-CoA. Succinyl-CoA + Acetoacetate <=> Succinate + Acetoacetyl-CoA (R00410, EC 2.8.3.5). Catalysed by 3-oxoacid CoA-transferase subunit A: C3B44_09025; 3-oxoacid CoA-transferase subunit B: C3B44_09020.
L-Valine <=> 3-Methyl-2-oxobutanoic acid. L-Valine + 2-Oxoglutarate <=> 3-Methyl-2-oxobutanoic acid + L-Glutamate (R01214, EC 2.6.1.42). Catalysed by branched-chain amino acid aminotransferase: C3B44_03500.
L-Isoleucine <=> (S)-3-Methyl-2-oxopentanoic acid. L-Isoleucine + 2-Oxoglutarate <=> (S)-3-Methyl-2-oxopentanoic acid + L-Glutamate (R02199, EC 2.6.1.42). Catalysed by branched-chain amino acid aminotransferase: C3B44_03500.

[Compounds on the reference map, across all species]
Acetyl-CoA; Thiamin diphosphate; Succinyl-CoA; Propanoyl-CoA; L-Leucine; 3-Methyl-2-oxobutanoic acid; Acetoacetate; L-Valine; 4-Methyl-2-oxopentanoate; Acetoacetyl-CoA; 2-Methyl-3-oxopropanoate; (S)-3-Hydroxy-3-methylglutaryl-CoA; L-Isoleucine; 2-Methylpropanoyl-CoA; (S)-3-Methyl-2-oxopentanoic acid; (S)-Methylmalonyl-CoA; (R)-3-Amino-2-methylpropanoate; (R)-Methylmalonyl-CoA; Methylmalonate; 3-Methylbutanoyl-CoA; 3-Methylcrotonyl-CoA; 3-Methylglutaconyl-CoA; L-3-Aminoisobutanoate; 2-Methylacetoacetyl-CoA; 2-Methylbut-2-enoyl-CoA; 2-Methylprop-2-enoyl-CoA; (2S,3S)-3-Hydroxy-2-methylbutanoyl-CoA; Branched chain fatty acid; 3-Hydroxyisovaleryl-CoA; (S)-3-Hydroxyisobutyryl-CoA; (S)-3-Hydroxyisobutyrate; (S)-Methylmalonate semialdehyde; Enzyme N6-(lipoyl)lysine; Enzyme N6-(dihydrolipoyl)lysine; 3-Methyl-1-hydroxybutyl-ThPP; [Dihydrolipoyllysine-residue (2-methylpropanoyl)transferase] S-(3-methylbutanoyl)dihydrolipoyllysine; 2-Methyl-1-hydroxypropyl-ThPP; [Dihydrolipoyllysine-residue (2-methylpropanoyl)transferase] S-(2-methylpropanoyl)dihydrolipoyllysine; 2-Methyl-1-hydroxybutyl-ThPP; [Dihydrolipoyllysine-residue (2-methylpropanoyl)transferase] S-(2-methylbutanoyl)dihydrolipoyllysine; (S)-2-Methylbutanoyl-CoA; 3-Hydroxyisovalerate

Name of this pathway: Valine, leucine and isoleucine degradation - Corynebacterium yudongzhengii
KEGG pathway cyz00280
Class: Metabolism > Amino acid metabolism

[Related pathways]
Citrate cycle (TCA cycle); Pyrimidine metabolism; Valine, leucine and isoleucine biosynthesis; Propanoate metabolism; Terpenoid backbone biosynthesis
